Clusters of the STRING functional association network
Organism: Fusicatenibacter saccharivorans

Mixed, incl. Band 7 domain, and DUS-like, FMN-binding domain: mepA_1, dus_1, CUN35323.1, qmcA, CUN35475.1, kfoC_1, yqiK
Mixed, incl. Organic hydroxy compound biosynthetic process, and Cytosine permease: thiM, thiE, thiD, thiC, pdxK, pdxT, pdxS, gabR_2, CUO59019.1, CUO59060.1, CUO59555.1, CUO59593.1, Int-Tn_6, CUO59650.1, yjiA_2, CUO63948.1, pepQ, yijE, codB_2
Organic hydroxy compound biosynthetic process, and Cytosine permease: thiM, thiE, thiD, thiC, pdxK, pdxT, pdxS, gabR_2, yjiA_2, CUO63948.1, pepQ, yijE, codB_2
Thiamine biosynthetic process: thiM, thiE, thiD, thiC, codB_2
Mixed, incl. Helix-turn-helix domain, and Acetyltransferase (GNAT) family: CUO59019.1, CUO59060.1, CUO59555.1, CUO59593.1, Int-Tn_6, CUO59650.1
Mostly uncharacterized, incl. alpha-L-arabinofuranosidase activity, and Nitrogen fixation: ydgJ, CUN58348.1, CUN58402.1, CUN59081.1, CUN59916.1, abfA_1, CUN66466.1, CUN73478.1, ydhF, CUN96634.1, CUN96840.1, asnA, CUN97384.1, CUN97438.1, CUN98094.1, CUN98151.1, CUN98203.1, CUN98253.1, CUN98299.1, CUN98341.1, CUN98386.1, CUN98429.1, msbA_3, macB_3, CUN98562.1, CUO01643.1, panE, afr, CUO12980.1, CUO13013.1, CUO13052.1, ydeM_2, CUO29310.1, CUO29347.1, CUO29387.1, CUO38864.1, xynB_2, CUO42126.1, aprX, abfA_2, CUO46606.1, abfA_3, CUO63223.1, CUO68913.1, CUO70375.1, CUO78872.1, CUO78900.1, CUO83555.1, CUO83582.1, CUO85330.1, CUO86325.1, CUO95290.1, uidA_4
Mostly uncharacterized, incl. alpha-L-arabinofuranosidase activity, and Nitrogen fixation: CUN58348.1, CUN58402.1, CUN59081.1, CUN59916.1, abfA_1, CUN66466.1, CUN73478.1, ydhF, CUN96634.1, CUN96840.1, CUN98094.1, CUN98151.1, CUN98203.1, CUN98253.1, CUN98299.1, CUN98341.1, CUN98386.1, CUN98429.1, msbA_3, macB_3, CUN98562.1, CUO12980.1, CUO13013.1, CUO13052.1, ydeM_2, CUO29310.1, CUO29347.1, CUO29387.1, CUO38864.1, xynB_2, CUO42126.1, aprX, abfA_2, CUO46606.1, abfA_3, CUO63223.1, CUO68913.1, CUO70375.1, CUO78872.1, CUO78900.1, CUO83555.1, CUO83582.1, CUO85330.1, CUO95290.1, uidA_4
Mixed, incl. alpha-L-arabinofuranosidase activity, and Parallel beta-helix repeats: CUN58348.1, CUN58402.1, CUN59081.1, CUN59916.1, abfA_1, CUN66466.1, ydhF, CUN96634.1, CUN96840.1, CUN98094.1, CUO12980.1, CUO13013.1, CUO13052.1, CUO29347.1, CUO29387.1, CUO38864.1, xynB_2, CUO42126.1, aprX, abfA_2, abfA_3, CUO63223.1, CUO68913.1, CUO70375.1, CUO78872.1, CUO78900.1, CUO83555.1, CUO83582.1, CUO85330.1, CUO95290.1
Mixed, incl. alpha-L-arabinofuranosidase activity, and Parallel beta-helix repeats: CUN58348.1, CUN58402.1, CUN59081.1, CUN59916.1, abfA_1, CUN66466.1, CUN96840.1, CUN98094.1, CUO12980.1, CUO13013.1, CUO13052.1, CUO38864.1, xynB_2, CUO42126.1, aprX, abfA_2, abfA_3, CUO63223.1, CUO68913.1, CUO70375.1, CUO95290.1
Mixed, incl. Subtilase family, and Parallel beta-helix repeats: CUN58402.1, CUN59081.1, CUN59916.1, CUN66466.1, CUN98094.1, CUO38864.1, aprX, CUO68913.1, CUO70375.1, CUO95290.1
Mixed, incl. Lipase activity, and Benzoate degradation: CUN59081.1, CUN59916.1, CUN66466.1, CUO38864.1, CUO95290.1
Subtilase family, and Pectin lyase fold: CUN58402.1, CUN98094.1, aprX, CUO68913.1, CUO70375.1
alpha-L-arabinofuranosidase activity, and Pectin lyase fold: CUN58348.1, abfA_1, CUN96840.1, xynB_2, abfA_2, abfA_3, CUO63223.1
Sigma factor activity, and Putative adhesin: CUO29387.1, CUO78872.1, CUO78900.1, CUO83555.1, CUO83582.1, CUO85330.1
glutaminyl-tRNA synthase (glutamine-hydrolyzing) activity, and Aspartate-tRNA synthetase, type 2: asnS_1, asnS_3, gatC, gatA, gatB
Mixed, incl. Nitrogen fixation, and Alpha-L-rhamnosidase: CUN73478.1, CUN98151.1, CUN98203.1, CUN98253.1, CUN98299.1, CUN98341.1, CUN98386.1, CUN98429.1, msbA_3, macB_3, CUN98562.1, ydeM_2, CUO29310.1, CUO46606.1, uidA_4
MacB-like periplasmic core domain, and BspA type Leucine rich repeat region (6 copies): CUN98386.1, CUN98429.1, msbA_3, macB_3, CUN98562.1
Nitrogen fixation, and Alpha-L-rhamnosidase: CUN98253.1, CUN98299.1, ydeM_2, CUO29310.1, CUO46606.1
Gfo/Idh/MocA-like oxidoreductase, N-terminal, and Xylose isomerase-like TIM barrel: ydgJ, CUN97384.1, CUN97438.1, afr, CUO86325.1
Mixed, incl. Glycosyl hydrolase family 3 N terminal domain, and Alpha-L-fucosidase: cutC, CUN36642.1, bglX_1, bglX_2, bglX_3, estB_1, xerD_1, CUN85239.1, bglB_1, bglB_2, bglB_3, CUO02538.1, CUO02600.1, bglB_5, CUO30776.1, bglX_4, CUO38241.1, norM_3, bglX_5, bglX_6, CUO38943.1, CUO40300.1, CUO40338.1, bglB_7, bglB_8, CUO83887.1, bglX_7, CUO83943.1, CUO84065.1, chiA1, CUO84127.1, CUO89868.1, yicJ, CUO89950.1, bglB_9, bglX_8, CUO96231.1
Glycosyl hydrolase family 3 N terminal domain, and Beta-lactamase-related: bglX_1, bglX_2, bglX_3, estB_1, bglB_2, bglB_3, CUO02538.1, CUO02600.1, bglB_5, CUO30776.1, bglX_4, bglX_6, CUO38943.1, bglB_7, bglB_8, CUO89868.1, yicJ, CUO89950.1, bglB_9, bglX_8, CUO96231.1
Glycosyl hydrolase family 3 N terminal domain, and Beta-lactamase-related: bglX_1, bglX_2, bglX_3, estB_1, bglB_2, bglX_4, bglB_7, bglB_8, CUO89868.1, yicJ, CUO89950.1, bglB_9, bglX_8, CUO96231.1
Beta-lactamase-related, and Beta-D-xylosidase: bglX_2, bglX_3, estB_1, bglX_4, CUO96231.1
Mixed, incl. Glycosyl hydrolase 36 superfamily, catalytic domain, and Protein repair: CUO89868.1, yicJ, CUO89950.1, bglB_9, bglX_8
Mixed, incl. Alpha-L-fucosidase, and Fibronectin type III-like domain: cutC, CUN36642.1, CUO38241.1, norM_3, bglX_5, CUO83887.1, bglX_7, CUO83943.1, CUO84065.1, chiA1, CUO84127.1
Mixed, incl. Chitinase II, and Transglutaminase-like: CUO83887.1, bglX_7, CUO83943.1, CUO84065.1, chiA1, CUO84127.1
Mostly uncharacterized, incl. LD-carboxypeptidase N-terminal domain, and PmbA/TldA metallopeptidase domain 1: ywaD_1, CUN37733.1, ldcA, pnbA_2, CUO04717.1, yigZ, tldD, CUO21574.1, CUO36173.1, CUO36871.1, cocE, CUO37062.1, CUO37099.1, CUO37119.1, yheS_3, CUO42232.1, CUO42274.1, ywaD_2, CUO42396.1, CUO44334.1, CUO44366.1, CUO44400.1, uidA_3, CUO44468.1, CUP00225.1, CUP00262.1
Mixed, incl. LD-carboxypeptidase N-terminal domain, and PmbA/TldA metallopeptidase domain 1: CUN37733.1, ldcA, CUO04717.1, yigZ, tldD, CUO21574.1, CUO36173.1, CUO44334.1, CUO44366.1, CUO44400.1, uidA_3, CUO44468.1, CUP00225.1, CUP00262.1
Mixed, incl. Peptidase family S66, and PmbA/TldA metallopeptidase domain 1: CUN37733.1, ldcA, CUO04717.1, yigZ, tldD, CUO21574.1, CUO36173.1
Mixed, incl. Cilium, and Glycoside hydrolase family 2, catalytic domain: CUO44334.1, CUO44366.1, CUO44400.1, uidA_3, CUO44468.1
Mixed, incl. Carboxylesterase, type B, and Metalloexopeptidase activity: ywaD_1, pnbA_2, CUO36871.1, cocE, CUO37062.1, CUO37099.1, CUO37119.1, yheS_3, CUO42232.1, CUO42274.1, ywaD_2, CUO42396.1
Carboxylesterase, type B, and Metalloexopeptidase activity: ywaD_1, pnbA_2, CUO36871.1, ywaD_2, CUO42396.1
Mixed, incl. RNA pseudouridylate synthase, and SpoU rRNA Methylase family: rbgA, rluC_2, engB, sigH, CUO10742.1, mrnC, rlmB, rluD_1, rluD_2, rluD_3, obg, CUO87593.1
Phosphorelay sensor kinase activity, and cheY-homologous receiver domain: CUN39229.1, luxQ_1, mprA_1, yycG_1, srrA_1, luxQ_2, CUN68960.1, phoR_1, srrA_2, kinA, yycF_1, phoR_2, rbsB, CUO01788.1, rpfG_1, rpfG_2, phoR_3, pknK, gmr, ydaM, luxQ_3, cseB, senX3_4, walR, yhjK, phoR_5, srrA_3, CUO55396.1, yxeM, rpfC_1, CUO66241.1, rcsC_1, cph2, pleC, rcsC_2, tcrA_2, bvgS, CUO71185.1, barA, CUO71257.1, rpfC_2, divK, arcB, CUO79382.1, cqsS, CUO87957.1, srrA_4, yycG_4, rpfG_4, rpfC_4, rcsC_3, CUO95817.1, phoP, baeS_2
Phosphorelay sensor kinase activity, and Diguanylate cyclase: CUN39229.1, luxQ_1, mprA_1, luxQ_2, CUN68960.1, kinA, rbsB, CUO01788.1, rpfG_1, rpfG_2, pknK, gmr, ydaM, luxQ_3, cseB, yhjK, CUO55396.1, yxeM, rpfC_1, CUO66241.1, rcsC_1, cph2, pleC, rcsC_2, bvgS, CUO71185.1, barA, CUO71257.1, rpfC_2, divK, arcB, CUO79382.1, cqsS, CUO87957.1, rpfG_4, rpfC_4, rcsC_3, CUO95817.1
Phosphorelay sensor kinase activity, and Diguanylate cyclase: CUN39229.1, mprA_1, CUN68960.1, kinA, rbsB, CUO01788.1, rpfG_1, rpfG_2, pknK, gmr, ydaM, luxQ_3, cseB, yhjK, CUO55396.1, cph2, pleC, rcsC_2, bvgS, CUO71185.1, barA, divK, arcB, cqsS, CUO87957.1, rpfG_4, rpfC_4, rcsC_3
Phosphorelay sensor kinase activity, and Periplasmic binding protein: CUN39229.1, mprA_1, CUN68960.1, kinA, rbsB, CUO01788.1, pknK, luxQ_3, cseB, CUO55396.1, pleC, rcsC_2, bvgS, CUO71185.1, barA, divK, arcB, cqsS, CUO87957.1, rpfG_4, rpfC_4, rcsC_3
GTP binding domain, and RNA pseudouridylate synthase: rbgA, engB, rluD_2, rluD_3, obg, CUO87593.1
Response regulator receiver domain, and Phosphorelay sensor kinase activity: CUN39229.1, mprA_1, CUN68960.1, kinA, CUO01788.1, pknK, luxQ_3, cseB, CUO55396.1, pleC, divK, cqsS, CUO87957.1, rpfG_4, rpfC_4, rcsC_3
Mixed, incl. Response regulator receiver domain, and HD-GYP domain: CUN39229.1, mprA_1, CUN68960.1, kinA, CUO01788.1, pknK, pleC, divK, cqsS, rpfG_4, rpfC_4
